One subsystem of Dekkera_bruxellensis (Yeast-Species-GEMs, originalModels), a genome-scale metabolic model of Brettanomyces bruxellensis: 28 reactions and 11 genes.

1. 1,3-beta-glucan synthase, EC 2.4.1.34
   UDP-D-glucose [cytoplasm] => (1->3)-beta-D-glucan [cell envelope] + H+ [cytoplasm] + UDP [cytoplasm]
   Genes: GSC2 [A0A3F2Y9X3_DEKBR] or FKS3 [YMR306W] or (FKS1 [YLR342W] and ELO2 [A0A3F2XYM5_DEKBR])

2. glycerol-3-phosphate dehydrogenase (NAD), EC 1.1.1.8
   dihydroxyacetone phosphate + H+ + NADH => glycerol 3-phosphate + NAD  (cytoplasm)
   Genes: GPD1 [YDL022W] or GPD2 [A0A3F2Y141_DEKBR]

3. glycerol-3-phosphate dehydrogenase (NAD), EC 1.1.1.8
   dihydroxyacetone phosphate + H+ + NADH => glycerol 3-phosphate + NAD  (mitochondrion)
   Genes: GPD2 [A0A3F2Y141_DEKBR]

4. L-lactaldehyde:NADP+ 1-oxidoreductase, EC 1.1.1.-, 1.1.1.21, 1.1.1.265, 1.1.1.283
   H+ + methylglyoxal + NADPH => (S)-lactaldehyde + NADP(+)  (cytoplasm)
   Genes: GRE3 [A0A3F2XX01_DEKBR] or GRE2 [YOL151W]

5. phosphatidylinositol 4-kinase (1-16:0, 2-16:1), cell envelope, EC 2.7.1.67
   ATP + 1-phosphatidyl-1D-myo-inositol (1-16:0, 2-16:1) => H+ + ADP + 1-phosphatidyl-1D-myo-inositol 4-phosphate (1-16:0, 2-16:1)  (cell envelope)
   Genes: LSB6 [A0A3F2Y260_DEKBR] or STT4 [A0A3F2Y1H5_DEKBR]

6. PI 4-P 5-kinase (1-16:0, 2-16:1), cell envelope, EC 2.7.1.68
   ATP + 1-phosphatidyl-1D-myo-inositol 4-phosphate (1-16:0, 2-16:1) => H+ + ADP + 1-phosphatidyl-1D-myo-inositol 4,5-bisphosphate (1-16:0, 2-16:1)  (cell envelope)
   Genes: MSS4 [A0A3F2Y4J0_DEKBR]

7. phosphatidylinositol 4-kinase (1-16:1, 2-16:1), cell envelope, EC 2.7.1.67
   ATP + 1-phosphatidyl-1D-myo-inositol (1-16:1, 2-16:1) => H+ + ADP + 1-phosphatidyl-1D-myo-inositol 4-phosphate (1-16:1, 2-16:1)  (cell envelope)
   Genes: LSB6 [A0A3F2Y260_DEKBR] or STT4 [A0A3F2Y1H5_DEKBR]

8. PI 4-P 5-kinase (1-16:1, 2-16:1), cell envelope, EC 2.7.1.68
   ATP + 1-phosphatidyl-1D-myo-inositol 4-phosphate (1-16:1, 2-16:1) => H+ + ADP + 1-phosphatidyl-1D-myo-inositol 4,5-bisphosphate (1-16:1, 2-16:1)  (cell envelope)
   Genes: MSS4 [A0A3F2Y4J0_DEKBR]

9. phosphatidylinositol 4-kinase (1-18:0, 2-16:1), cell envelope, EC 2.7.1.67
   ATP + 1-phosphatidyl-1D-myo-inositol (1-18:0, 2-16:1) => H+ + ADP + 1-phosphatidyl-1D-myo-inositol 4-phosphate (1-18:0, 2-16:1)  (cell envelope)
   Genes: LSB6 [A0A3F2Y260_DEKBR] or STT4 [A0A3F2Y1H5_DEKBR]

10. PI 4-P 5-kinase (1-18:0, 2-16:1), cell envelope, EC 2.7.1.68
   ATP + 1-phosphatidyl-1D-myo-inositol 4-phosphate (1-18:0, 2-16:1) => H+ + ADP + 1-phosphatidyl-1D-myo-inositol 4,5-bisphosphate (1-18:0, 2-16:1)  (cell envelope)
   Genes: MSS4 [A0A3F2Y4J0_DEKBR]

11. phosphatidylinositol 4-kinase (1-18:1, 2-16:1), cell envelope, EC 2.7.1.67
   ATP + 1-phosphatidyl-1D-myo-inositol (1-18:1, 2-16:1) => H+ + ADP + 1-phosphatidyl-1D-myo-inositol 4-phosphate (1-18:1, 2-16:1)  (cell envelope)
   Genes: LSB6 [A0A3F2Y260_DEKBR] or STT4 [A0A3F2Y1H5_DEKBR]

12. PI 4-P 5-kinase (1-18:1, 2-16:1), cell envelope, EC 2.7.1.68
   ATP + 1-phosphatidyl-1D-myo-inositol 4-phosphate (1-18:1, 2-16:1) => H+ + ADP + 1-phosphatidyl-1D-myo-inositol 4,5-bisphosphate (1-18:1, 2-16:1)  (cell envelope)
   Genes: MSS4 [A0A3F2Y4J0_DEKBR]

13. phosphatidylinositol 4-kinase (1-16:0, 2-18:1), cell envelope, EC 2.7.1.67
   ATP + 1-phosphatidyl-1D-myo-inositol (1-16:0, 2-18:1) => H+ + ADP + 1-phosphatidyl-1D-myo-inositol 4-phosphate (1-16:0, 2-18:1)  (cell envelope)
   Genes: LSB6 [A0A3F2Y260_DEKBR] or STT4 [A0A3F2Y1H5_DEKBR]

14. PI 4-P 5-kinase (1-16:0, 2-18:1), cell envelope, EC 2.7.1.68
   ATP + 1-phosphatidyl-1D-myo-inositol 4-phosphate (1-16:0, 2-18:1) => H+ + ADP + 1-phosphatidyl-1D-myo-inositol 4,5-bisphosphate (1-16:0, 2-18:1)  (cell envelope)
   Genes: MSS4 [A0A3F2Y4J0_DEKBR]

15. phosphatidylinositol 4-kinase (1-16:1, 2-18:1), cell envelope, EC 2.7.1.67
   ATP + 1-phosphatidyl-1D-myo-inositol (1-16:1, 2-18:1) => H+ + ADP + 1-phosphatidyl-1D-myo-inositol 4-phosphate (1-16:1, 2-18:1)  (cell envelope)
   Genes: LSB6 [A0A3F2Y260_DEKBR] or STT4 [A0A3F2Y1H5_DEKBR]

16. PI 4-P 5-kinase (1-16:1, 2-18:1), cell envelope, EC 2.7.1.68
   ATP + 1-phosphatidyl-1D-myo-inositol 4-phosphate (1-16:1, 2-18:1) => H+ + ADP + 1-phosphatidyl-1D-myo-inositol 4,5-bisphosphate (1-16:1, 2-18:1)  (cell envelope)
   Genes: MSS4 [A0A3F2Y4J0_DEKBR]

17. phosphatidylinositol 4-kinase (1-18:0, 2-18:1), cell envelope, EC 2.7.1.67
   ATP + 1-phosphatidyl-1D-myo-inositol (1-18:0, 2-18:1) => H+ + ADP + 1-phosphatidyl-1D-myo-inositol 4-phosphate (1-18:0, 2-18:1)  (cell envelope)
   Genes: LSB6 [A0A3F2Y260_DEKBR] or STT4 [A0A3F2Y1H5_DEKBR]

18. PI 4-P 5-kinase (1-18:0, 2-18:1), cell envelope, EC 2.7.1.68
   ATP + 1-phosphatidyl-1D-myo-inositol 4-phosphate (1-18:0, 2-18:1) => H+ + ADP + 1-phosphatidyl-1D-myo-inositol 4,5-bisphosphate (1-18:0, 2-18:1)  (cell envelope)
   Genes: MSS4 [A0A3F2Y4J0_DEKBR]

19. phosphatidylinositol 4-kinase (1-18:1, 2-18:1), cell envelope, EC 2.7.1.67
   ATP + 1-phosphatidyl-1D-myo-inositol (1-18:1, 2-18:1) => H+ + ADP + 1-phosphatidyl-1D-myo-inositol 4-phosphate (1-18:1, 2-18:1)  (cell envelope)
   Genes: LSB6 [A0A3F2Y260_DEKBR] or STT4 [A0A3F2Y1H5_DEKBR]

20. PI 4-P 5-kinase (1-18:1, 2-18:1), cell envelope, EC 2.7.1.68
   ATP + 1-phosphatidyl-1D-myo-inositol 4-phosphate (1-18:1, 2-18:1) => H+ + ADP + 1-phosphatidyl-1D-myo-inositol 4,5-bisphosphate (1-18:1, 2-18:1)  (cell envelope)
   Genes: MSS4 [A0A3F2Y4J0_DEKBR]

21. PI 4-P 5-kinase (1-16:0, 2-16:1), nucleus, EC 2.7.1.68
   ATP + 1-phosphatidyl-1D-myo-inositol 4-phosphate (1-16:0, 2-16:1) => ADP + H+ + 1-phosphatidyl-1D-myo-inositol 4,5-bisphosphate (1-16:0, 2-16:1)  (nucleus)
   Genes: MSS4 [A0A3F2Y4J0_DEKBR]

22. PI 4-P 5-kinase (1-16:1, 2-16:1), nucleus, EC 2.7.1.68
   ATP + 1-phosphatidyl-1D-myo-inositol 4-phosphate (1-16:1, 2-16:1) => ADP + H+ + 1-phosphatidyl-1D-myo-inositol 4,5-bisphosphate (1-16:1, 2-16:1)  (nucleus)
   Genes: MSS4 [A0A3F2Y4J0_DEKBR]

23. PI 4-P 5-kinase (1-18:0, 2-16:1), nucleus, EC 2.7.1.68
   ATP + 1-phosphatidyl-1D-myo-inositol 4-phosphate (1-18:0, 2-16:1) => ADP + H+ + 1-phosphatidyl-1D-myo-inositol 4,5-bisphosphate (1-18:0, 2-16:1)  (nucleus)
   Genes: MSS4 [A0A3F2Y4J0_DEKBR]

24. PI 4-P 5-kinase (1-18:1, 2-16:1), nucleus, EC 2.7.1.68
   ATP + 1-phosphatidyl-1D-myo-inositol 4-phosphate (1-18:1, 2-16:1) => ADP + H+ + 1-phosphatidyl-1D-myo-inositol 4,5-bisphosphate (1-18:1, 2-16:1)  (nucleus)
   Genes: MSS4 [A0A3F2Y4J0_DEKBR]

25. PI 4-P 5-kinase (1-16:0, 2-18:1), nucleus, EC 2.7.1.68
   ATP + 1-phosphatidyl-1D-myo-inositol 4-phosphate (1-16:0, 2-18:1) => ADP + H+ + 1-phosphatidyl-1D-myo-inositol 4,5-bisphosphate (1-16:0, 2-18:1)  (nucleus)
   Genes: MSS4 [A0A3F2Y4J0_DEKBR]

26. PI 4-P 5-kinase (1-16:1, 2-18:1), nucleus, EC 2.7.1.68
   ATP + 1-phosphatidyl-1D-myo-inositol 4-phosphate (1-16:1, 2-18:1) => ADP + H+ + 1-phosphatidyl-1D-myo-inositol 4,5-bisphosphate (1-16:1, 2-18:1)  (nucleus)
   Genes: MSS4 [A0A3F2Y4J0_DEKBR]

27. PI 4-P 5-kinase (1-18:0, 2-18:1), nucleus, EC 2.7.1.68
   ATP + 1-phosphatidyl-1D-myo-inositol 4-phosphate (1-18:0, 2-18:1) => ADP + H+ + 1-phosphatidyl-1D-myo-inositol 4,5-bisphosphate (1-18:0, 2-18:1)  (nucleus)
   Genes: MSS4 [A0A3F2Y4J0_DEKBR]

28. PI 4-P 5-kinase (1-18:1, 2-18:1), nucleus, EC 2.7.1.68
   ATP + 1-phosphatidyl-1D-myo-inositol 4-phosphate (1-18:1, 2-18:1) => ADP + H+ + 1-phosphatidyl-1D-myo-inositol 4,5-bisphosphate (1-18:1, 2-18:1)  (nucleus)
   Genes: MSS4 [A0A3F2Y4J0_DEKBR]

Genes: GSC2, FKS3, FKS1, ELO2, GPD1, GPD2, GRE3, GRE2, LSB6, STT4, MSS4

Subsystem: MAPK signaling pathway - yeast